Organism: Phototrophicus methaneseepsis. Proteins placed by automatic annotation (unreviewed entries).

Other members. Genes: G4Y79_07025 (A0A7S8EE31)

Pathway: L-arabinan degradation (glycan metabolism) in Phototrophicus methaneseepsis.
